Organism: Coffea canephora

Inferred computationally, by protein orthology, from the curated rice pathway; names of forms and residue numbers follow that pathway's proteins.

Steps, following the curated links (steps without a link are placed after those that make their inputs):

(1) 4,4-dimethyl-5alpha-cholesta-8,24-dien-3-beta-ol+NAD(P)H+O2->4alpha-hydroxymethyl-4beta-methyl-5alpha-cholesta-8,24-dien-3beta-ol+NAD(P)++H2O
Equation: 4,4-dimethyl-5alpha-cholesta-8,24-dien-3-beta-ol + NAD(P)H + O2 -> 4alpha-hydroxymethyl-4beta-methyl-5alpha-cholesta-8,24-dien-3beta-ol + NAD(P)+ + H2O
Location: cytosol
Where:
  NAD(P)H = any of NADH, NADPH
  NAD(P)+ = any of NAD+, NADP+
Followed by: step 2

(2) 4alpha-hydroxymethyl-4beta-methyl-5alpha-cholesta-8,24-dien-3beta-ol+NAD(P)H+O2->4alpha-formyl-4beta-methyl-5alpha-cholesta-8,24-dien-3beta-ol+NAD(P)++H2O
Equation: 4alpha-hydroxymethyl-4beta-methyl-5alpha-cholesta-8,24-dien-3beta-ol + O2 + NAD(P)H -> 4alpha-formyl-4beta-methyl-5alpha-cholesta-8,24-dien-3beta-ol + NAD(P)+ + 2 H2O
Location: cytosol
Followed by: step 3

(3) 4alpha-formyl-4beta-methyl-5alpha-cholesta-8,24-dien-3beta-ol+NAD(P)H+O2->4alpha-carboxy-4beta-methyl-5alpha-cholesta-8,24-dien-3beta-ol+NAD(P)++H2O
Equation: 4alpha-formyl-4beta-methyl-5alpha-cholesta-8,24-dien-3beta-ol + NAD(P)H + O2 -> 4alpha-carboxy-4beta-methyl-5alpha-cholesta-8,24-dien-3beta-ol + NAD(P)+ + H2O
Location: cytosol
Catalyst: GSCOC_T00028307001, C-4 methylsterol oxidase activity (EC 1.14.18.9)

(4) 4-alpha-methyl zymosterol+NAD(P)H+O2->4alpha-hydroxymethyl-5alpha-cholesta-8,24-dien-3beta-ol+NAD(P)++H2O
Equation: 4-alpha-methyl zymosterol + NAD(P)H + O2 -> 4alpha-hydroxymethyl-5alpha-cholesta-8,24-dien-3beta-ol + NAD(P)+ + H2O
Location: cytosol
Followed by: step 5

(5) 4alpha-hydroxymethyl-5alpha-cholesta-8,24-dien-3beta-ol+NAD(P)H+O2->4alpha-formyl-5alpha-cholesta-8,24-dien-3beta-ol+NAD(P)++H2O
Equation: 4alpha-hydroxymethyl-5alpha-cholesta-8,24-dien-3beta-ol + NAD(P)H + O2 -> 4alpha-formyl-5alpha-cholesta-8,24-dien-3beta-ol + NAD(P)+ + 2 H2O
Location: cytosol
Followed by: step 6

(6) 4alpha-formyl-5alpha-cholesta-8,24-dien-3beta-ol+NAD(P)H+O2->4alpha-carboxy-5alpha-cholesta-8,24-dien-3beta-ol+NAD(P)++H2O
Equation: 4alpha-formyl-5alpha-cholesta-8,24-dien-3beta-ol + NAD(P)H + O2 -> 4alpha-carboxy-5alpha-cholesta-8,24-dien-3beta-ol + NAD(P)+ + H2O
Location: cytosol

(7) Farnesyl-diphosphate farnesyltransferase
Equation: FAPP -> PPi + PSQPP
Location: cytosol
Catalyst: GSCOC_T00013343001, obsolete farnesyl-diphosphate farnesyltransferase activity (EC 2.5.1.21)
Where:
  FAPP = 2-trans,6-trans-farnesyl diphosphate(3-)
  PSQPP = presqualene diphosphate
Followed by: step 8

(8) presqualene diphosphate+NAD(P)H->squalene+NAD(P)++diphosphate
Equation: PSQPP + NAD(P)H -> SQNE + NAD(P)+ + PPi
Location: cytosol
Catalyst: GSCOC_T00013343001, obsolete farnesyl-diphosphate farnesyltransferase activity (EC 2.5.1.21)
Where:
  SQNE = squalene

(9) zymosterol->5alpha-cholesta-7,24-dien-3beta-ol
Equation: ZSOL -> 5alpha-cholesta-7,24-dien-3beta-ol
Location: cytosol
Catalyst: GSCOC_T00016499001, cholestenol delta-isomerase activity (EC 5.3.3.5)
Where:
  ZSOL = zymosterol

Members (3): GSCOC_T00013343001, GSCOC_T00016499001, GSCOC_T00028307001

Pathway: Cholesterol biosynthesis III (via desmosterol)
Plant Reactome R-CCN-1119439; GO: obsolete cholesterol biosynthetic process via desmosterol (GO:0033489)

Part of: Fatty acid and lipid metabolism